Integrated stress response (ISR) signaling pathway - Vagococcus lutrae
KEGG pathway vlu04156
Organism: Vagococcus lutrae (Prokaryotes > Bacteria > Bacilli > Vagococcus)
Derived from the reference map by orthology, which does not show that the pathway is active here.
Only part of this genome's gene assignments is listed here.
Class: Cellular Processes > Cell growth and death

[Genes]
- dnaK (M2919_01400): molecular chaperone DnaK [K04043]
- groL (M2919_08545): chaperonin GroEL [K04077; EC 5.6.1.7]
